Organism: Pontimonas salivibrio CL-TW6, genome GCF_002950575.1 (Actinomycetota); 17 of 20 orthologous groups of one pathway present.

- PurF, Glutamine phosphoribosylpyrophosphate amidotransferase (COG0034; EC 2.4.2.14): C3B54_RS00415 (WP_104912749.1, 485 aa)
- PurD, Phosphoribosylamine-glycine ligase (COG0151; EC 6.3.4.13): C3B54_RS00430 (WP_104912752.1, 419 aa)
- PurN, Folate-dependent phosphoribosylglycinamide formyltransferase (COG0299; EC 2.1.2.2): C3B54_RS01850 (WP_245867968.1, 200 aa)
- PurU, Formyltetrahydrofolate hydrolase (COG0788; EC 3.5.1.10): C3B54_RS01890 (WP_104913002.1, 285 aa)
- PurL1, Phosphoribosylformylglycinamidine (FGAM) synthase, synthetase domain (COG0046; EC 6.3.5.3): C3B54_RS00460 (WP_104912758.1, 768 aa)
- PurL2, Phosphoribosylformylglycinamidine (FGAM) synthase, glutamine amidotransferase domain (COG0047; EC 6.3.5.3): C3B54_RS00450 (WP_104912756.1, 231 aa)
- PurS, Phosphoribosylformylglycinamidine (FGAM) synthase, PurS subunit (COG1828; EC 6.3.5.3): C3B54_RS00445 (WP_104912755.1, 84 aa)
- PurM, Phosphoribosylaminoimidazole (AIR) synthetase (COG0150; EC 6.3.3.1): C3B54_RS00405 (WP_104912748.1, 367 aa)
- PurK, Phosphoribosylaminoimidazole carboxylase (NCAIR synthetase) (COG0026; EC 6.3.4.18): C3B54_RS08050 (WP_104914036.1, 368 aa)
- PurE, Phosphoribosylcarboxyaminoimidazole (NCAIR) mutase (COG0041; EC 5.4.99.18): C3B54_RS08045 (WP_104914035.1, 161 aa)
- PurC, Phosphoribosylaminoimidazole-succinocarboxamide (SAICAR) synthase (COG0152; EC 6.3.2.6): C3B54_RS00435 (WP_104912753.1, 287 aa)
- PurB, Adenylosuccinate lyase (COG0015; EC 4.3.2.2): C3B54_RS00840 (WP_104912825.1, 461 aa)
- PurH, Phosphoribosylaminoimidazolecarboxamide formyltransferase (AICAR transformylase) (COG0138; EC 2.1.2.3): C3B54_RS01855 (WP_104912995.1, 518 aa)
- PurA, Adenylosuccinate synthase (COG0104; EC 6.3.4.4): C3B54_RS00475 (WP_104912760.1, 430 aa)
- GuaB, IMP dehydrogenase/GMP reductase (COG0516; EC 1.1.1.205): C3B54_RS01795 (WP_281256241.1, 499 aa), C3B54_RS01800 (WP_104912985.1, 370 aa)
- GuaA1, GMP synthase, glutamine amidotransferase domain (COG0518; EC 6.3.5.2): C3B54_RS01815 (WP_104912988.1, 527 aa)
- GuaA2, GMP synthase, PP-ATPase domain/subunit (COG0519; EC 6.3.5.2): C3B54_RS01815 (WP_104912988.1, 527 aa)
Not found in this genome: PurT (COG0027), PurP (COG1759), PurO (COG3363)

Pathway or system: Purine biosynthesis.
